Ubiquinone biosynthesis monooxygenase COQ6 (Ubiquinone biosynthesis monooxygenase COQ6, mitochondrial, Coq6, UniProt Q68FU7)

Organism: Rattus norvegicus
EC: 1.14.13.-

Function
FAD-dependent monooxygenase required for the C5-ring hydroxylation during ubiquinone biosynthesis. Catalyzes the hydroxylation of 3-polyprenyl-4-hydroxybenzoic acid to 3-polyprenyl-4,5-dihydroxybenzoic acid. The electrons required for the hydroxylation reaction may be funneled indirectly from NADPH via a ferredoxin/ferredoxin reductase system to COQ6.

Reactions catalysed
2-Hexaprenyl-6-methoxyphenol + Oxygen => 2-Hexaprenyl-6-methoxy-1,4-benzoquinone + Water